Pathway: Porphyrin metabolism - Methylocaldum marinum
KEGG pathway mmai00860
Organism: Methylocaldum marinum (Prokaryotes > Bacteria > other Gammaproteobacteria > Methylocaldum)
Derived from the reference map by orthology, which does not show that the pathway is active here.
Class: Metabolism > Metabolism of cofactors and vitamins

[Heme biosynthesis, plants and bacteria, glutamate => heme (module M00121, complete in this genome)]
(1) L-Glutamate => L-Glutamyl-tRNA(Glu). tRNA(Glu) + L-Glutamate + ATP <=> L-Glutamyl-tRNA(Glu) + Diphosphate + AMP (R05578, EC 6.1.1.17). Catalysed by glutamyl-tRNA synthetase: sS8_5406.
(2) L-Glutamyl-tRNA(Glu) => (S)-4-Amino-5-oxopentanoate. L-Glutamyl-tRNA(Glu) + NADPH + H+ <=> (S)-4-Amino-5-oxopentanoate + tRNA(Glu) + NADP+ (R04109, EC 1.2.1.70). Catalysed by glutamyl-tRNA reductase: sS8_3311.
(3) (S)-4-Amino-5-oxopentanoate => 5-Aminolevulinate. Reaction R02272. No gene is listed for this step.
(4) 5-Aminolevulinate => Porphobilinogen. 2 5-Aminolevulinate <=> Porphobilinogen + 2 H2O (R00036, EC 4.2.1.24). Catalysed by porphobilinogen synthase: sS8_4619.
(5) Porphobilinogen => Hydroxymethylbilane. 4 Porphobilinogen + H2O <=> Hydroxymethylbilane + 4 Ammonia (R00084, EC 2.5.1.61). Catalysed by hydroxymethylbilane synthase: sS8_5252.
(6) Hydroxymethylbilane => Uroporphyrinogen III. Hydroxymethylbilane <=> Uroporphyrinogen III + H2O (R03165, EC 4.2.1.75). Catalysed by uroporphyrinogen-III synthase: sS8_5251.
(7) Uroporphyrinogen III => Coproporphyrinogen III. Uroporphyrinogen III <=> Coproporphyrinogen III + 4 CO2 (R03197, EC 4.1.1.37). Catalysed by uroporphyrinogen decarboxylase: sS8_5325.
(8) Coproporphyrinogen III => Protoporphyrinogen IX. Coproporphyrinogen III + Oxygen <=> Protoporphyrinogen IX + 2 CO2 + 2 H2O (R03220, EC 1.3.3.3). Catalysed by coproporphyrinogen III oxidase: sS8_4621.
(9) Protoporphyrinogen IX => Protoporphyrin. Protoporphyrinogen IX + 3 Acceptor <=> Protoporphyrin + 3 Reduced acceptor (R12605, EC 1.3.99.-). Catalysed by protoporphyrinogen IX oxidase: sS8_1470.
(10) Protoporphyrin => Heme. Protoporphyrin + Fe2+ <=> Heme + 2 H+ (R00310, EC 4.98.1.1). Catalysed by protoporphyrin/coproporphyrin ferrochelatase: sS8_5607.

[Cobalamin biosynthesis, cobyrinate a,c-diamide => cobalamin (module M00122, complete in this genome)]
(1) Cob(II)yrinate a,c diamide => Adenosyl cobyrinate a,c diamide. 2 ATP + 2 Cob(II)yrinate a,c diamide + [Reduced NADPH---hemoprotein reductase] <=> 2 Triphosphate + 2 Adenosyl cobyrinate a,c diamide + [Oxidized NADPH---hemoprotein reductase] (R12184, EC 2.5.1.17). Catalysed by cob(I)alamin adenosyltransferase: sS8_2234; cob(I)alamin adenosyltransferase: sS8_1636.
(2) Adenosyl cobyrinate a,c diamide => Adenosyl cobyrinate hexaamide. Adenosyl cobyrinate a,c diamide + 4 L-Glutamine + 4 ATP + 4 H2O <=> Adenosyl cobyrinate hexaamide + 4 L-Glutamate + 4 Orthophosphate + 4 ADP (R05225, EC 6.3.5.10). Catalysed by adenosylcobyric acid synthase: sS8_1629.
(3) Adenosyl cobyrinate hexaamide => Adenosyl cobinamide. ATP + Adenosyl cobyrinate hexaamide + (R)-1-Aminopropan-2-ol <=> ADP + Orthophosphate + Adenosyl cobinamide (R07302, EC 6.3.1.10). Catalysed by cobalamin biosynthesis protein CobC: sS8_1631; adenosylcobinamide-phosphate synthase: sS8_1632.
(4) Adenosyl cobinamide => Adenosyl cobinamide phosphate. Adenosyl cobinamide + ATP <=> Adenosyl cobinamide phosphate + ADP (R05221, EC 2.7.1.156). Catalysed by adenosylcobinamide kinase / adenosylcobinamide-phosphate guanylyltransferase: sS8_1628. Alternatively: Adenosyl cobinamide + GTP <=> Adenosyl cobinamide phosphate + GDP (R06558, EC 2.7.1.156). Catalysed by adenosylcobinamide kinase / adenosylcobinamide-phosphate guanylyltransferase: sS8_1628.
  Alternative to steps 3-4: Adenosyl cobyrinate hexaamide => Adenosyl cobinamide phosphate. Adenosyl cobyrinate hexaamide + D-1-Aminopropan-2-ol O-phosphate + ATP <=> Adenosyl cobinamide phosphate + ADP + Orthophosphate (R06529, EC 6.3.1.10). Catalysed by cobalamin biosynthesis protein CobC: sS8_1631; adenosylcobinamide-phosphate synthase: sS8_1632.
(5) Adenosyl cobinamide phosphate => Adenosine-GDP-cobinamide. Adenosyl cobinamide phosphate + GTP <=> Adenosine-GDP-cobinamide + Diphosphate (R05222, EC 2.7.7.62). Catalysed by adenosylcobinamide kinase / adenosylcobinamide-phosphate guanylyltransferase: sS8_1628.
(6) New starting compound: Dimethylbenzimidazole => N1-(5-Phospho-alpha-D-ribosyl)-5,6-dimethylbenzimidazole. Nicotinate D-ribonucleotide + Dimethylbenzimidazole <=> Nicotinate + N1-(5-Phospho-alpha-D-ribosyl)-5,6-dimethylbenzimidazole + H+ (R04148, EC 2.4.2.21). Catalysed by nicotinate-nucleotide--dimethylbenzimidazole phosphoribosyltransferase: sS8_1627.
(7) N1-(5-Phospho-alpha-D-ribosyl)-5,6-dimethylbenzimidazole => alpha-Ribazole. Reaction R04594. No gene is listed for this step.
(8) Adenosine-GDP-cobinamide + alpha-Ribazole => Cobamide coenzyme. Cobamide coenzyme + GMP <=> Adenosine-GDP-cobinamide + alpha-Ribazole (R05223, EC 2.7.8.26). Catalysed by adenosylcobinamide-GDP ribazoletransferase: sS8_1625.

[Cobalamin biosynthesis, anaerobic, uroporphyrinogen III => sirohydrochlorin => cobyrinate a,c-diamide (module M00924, partly present)]
(1) Uroporphyrinogen III => Precorrin 2. 2 S-Adenosyl-L-methionine + Uroporphyrinogen III <=> 2 S-Adenosyl-L-homocysteine + Precorrin 2 (R03194, EC 2.1.1.107). Catalysed by uroporphyrin-III C-methyltransferase / precorrin-2 dehydrogenase / sirohydrochlorin ferrochelatase: sS8_1575; uroporphyrin-III C-methyltransferase: sS8_5250.
(2) Precorrin 2 => Sirohydrochlorin. Precorrin 2 + NAD+ <=> Sirohydrochlorin + NADH + H+ (R03947, EC 1.3.1.76). Catalysed by uroporphyrin-III C-methyltransferase / precorrin-2 dehydrogenase / sirohydrochlorin ferrochelatase: sS8_1575.
(3) Sirohydrochlorin => Cobalt-sirohydrochlorin. Sirohydrochlorin + Cobalt ion <=> Cobalt-sirohydrochlorin + 2 H+ (R05807, EC 4.99.1.3). Catalysed by sirohydrochlorin cobaltochelatase: sS8_1999.
(4) Cobalt-sirohydrochlorin => Cobalt-factor III. Cobalt-sirohydrochlorin + S-Adenosyl-L-methionine <=> Cobalt-factor III + S-Adenosyl-L-homocysteine (R05808, EC 2.1.1.151). Catalysed by precorrin-2/cobalt-factor-2 C20-methyltransferase: sS8_1995.
(5) Cobalt-factor III => Cobalt-precorrin 4. S-Adenosyl-L-methionine + Cobalt-factor III + Reduced acceptor <=> S-Adenosyl-L-homocysteine + Cobalt-precorrin 4 + Acceptor (R11580, EC 2.1.1.272). Catalysed by precorrin-3B C17-methyltransferase / cobalt-factor III methyltransferase: sS8_1991.
(6) Cobalt-precorrin 4 => Cobalt-precorrin 5A. Cobalt-precorrin 4 + S-Adenosyl-L-methionine <=> Cobalt-precorrin 5A + S-Adenosyl-L-homocysteine (R05810, EC 2.1.1.271). Catalysed by precorrin-4/cobalt-precorrin-4 C11-methyltransferase: sS8_2000.
(7) Cobalt-precorrin 5A => Cobalt-precorrin 5B. Cobalt-precorrin 5A + H2O <=> Cobalt-precorrin 5B + Acetaldehyde (R07772, EC 3.7.1.12). Catalysed by cobalt-precorrin 5A hydrolase: sS8_1994.
(8) Cobalt-precorrin 5B => Cobalt-precorrin 6. Cobalt-precorrin 5B + S-Adenosyl-L-methionine <=> Cobalt-precorrin 6 + S-Adenosyl-L-homocysteine (R07773, EC 2.1.1.195). Catalysed by cobalt-precorrin-5B (C1)-methyltransferase: sS8_1997.
(9) Cobalt-precorrin 6 => Cobalt-dihydro-precorrin 6. Reaction R05812. No gene is listed for this step.
(10) Cobalt-dihydro-precorrin 6 => Cobalt-precorrin 7. Cobalt-dihydro-precorrin 6 + S-Adenosyl-L-methionine <=> Cobalt-precorrin 7 + S-Adenosyl-L-homocysteine + CO2 (R07774, EC 2.1.1.196). Catalysed by precorrin-6B C5,15-methyltransferase / cobalt-precorrin-6B C5,C15-methyltransferase: sS8_1996.
(11) Cobalt-precorrin 7 => Cobalt-precorrin 8. Cobalt-precorrin 7 + S-Adenosyl-L-methionine <=> Cobalt-precorrin 8 + S-Adenosyl-L-homocysteine (R07775, EC 2.1.1.289). Catalysed by precorrin-6B C5,15-methyltransferase / cobalt-precorrin-6B C5,C15-methyltransferase: sS8_1996.
(12) Cobalt-precorrin 8 <=> Cobyrinate (R05814, EC 5.4.99.60). Catalysed by precorrin-8X/cobalt-precorrin-8 methylmutase: sS8_1998.
(13) Cobyrinate => Cob(II)yrinate a,c diamide. Cobyrinate + 2 L-Glutamine + 2 ATP + 2 H2O <=> Cob(II)yrinate a,c diamide + 2 L-Glutamate + 2 ADP + 2 Orthophosphate (R05815, EC 6.3.5.11). Catalysed by cobyrinic acid a,c-diamide synthase: sS8_1634.

[Cobalamin biosynthesis, aerobic, uroporphyrinogen III => precorrin 2 => cobyrinate a,c-diamide (module M00925, partly present)]
(1) Uroporphyrinogen III => Precorrin 2. Reaction R03194 (sS8_1575, sS8_5250), as in step 1 of module M00924.
(2) Precorrin 2 => Precorrin 3A. S-Adenosyl-L-methionine + Precorrin 2 <=> S-Adenosyl-L-homocysteine + Precorrin 3A + H+ (R03948, EC 2.1.1.130). Catalysed by precorrin-2/cobalt-factor-2 C20-methyltransferase: sS8_1995.
(3) Precorrin 3A => Precorrin 3B. Reaction R05217. No gene is listed for this step.
(4) Precorrin 3B => Precorrin 4. S-Adenosyl-L-methionine + Precorrin 3B <=> S-Adenosyl-L-homocysteine + Precorrin 4 (R05180, EC 2.1.1.131). Catalysed by precorrin-3B C17-methyltransferase / cobalt-factor III methyltransferase: sS8_1991.
(5) Precorrin 4 => Precorrin 5. S-Adenosyl-L-methionine + Precorrin 4 <=> S-Adenosyl-L-homocysteine + Precorrin 5 (R05181, EC 2.1.1.133). Catalysed by precorrin-4/cobalt-precorrin-4 C11-methyltransferase: sS8_2000.
(6) Precorrin 5 => Precorrin 6X. Reaction R05219. No gene is listed for this step.
(7) Precorrin 6X => Precorrin 6Y. Reaction R05150. No gene is listed for this step.
(8) Precorrin 6Y => Precorrin 8X. 2 S-Adenosyl-L-methionine + Precorrin 6Y <=> 2 S-Adenosyl-L-homocysteine + Precorrin 8X + CO2 (R05149, EC 2.1.1.132). Catalysed by precorrin-6B C5,15-methyltransferase / cobalt-precorrin-6B C5,C15-methyltransferase: sS8_1996.
(9) Precorrin 8X <=> Hydrogenobyrinate (R05177, EC 5.4.99.61). Catalysed by precorrin-8X/cobalt-precorrin-8 methylmutase: sS8_1998.
(10) Hydrogenobyrinate => Hydrogenobyrinate a,c diamide. Hydrogenobyrinate + 2 L-Glutamine + 2 ATP + 2 H2O <=> Hydrogenobyrinate a,c diamide + 2 Orthophosphate + 2 L-Glutamate + 2 ADP (R05224, EC 6.3.5.9). Catalysed by cobyrinic acid a,c-diamide synthase: sS8_1634.
(11) Hydrogenobyrinate a,c diamide => Cob(II)yrinate a,c diamide. Reaction R05227. No gene is listed for this step.

[Further reactions]
  Coproporphyrin III => Fe-coproporphyrin III. Fe-coproporphyrin III + 2 H+ <=> Coproporphyrin III + Fe2+ (R11329, EC 4.99.1.9). Catalysed by protoporphyrin/coproporphyrin ferrochelatase: sS8_5607.
  Sirohydrochlorin => Siroheme. Siroheme + 2 H+ <=> Fe2+ + Sirohydrochlorin (R02864, EC 4.99.1.4). Catalysed by uroporphyrin-III C-methyltransferase / precorrin-2 dehydrogenase / sirohydrochlorin ferrochelatase: sS8_1575.
  Cob(I)yrinate a,c diamide => Adenosyl cobyrinate a,c diamide. Cob(I)yrinate a,c diamide + ATP <=> Adenosyl cobyrinate a,c diamide + Triphosphate (R05220, EC 2.5.1.17). Catalysed by cob(I)alamin adenosyltransferase: sS8_2234; cob(I)alamin adenosyltransferase: sS8_1636.
  Uroporphyrinogen I => Coproporphyrinogen I. Uroporphyrinogen I <=> Coproporphyrinogen I + 4 CO2 (R04972, EC 4.1.1.37). Catalysed by uroporphyrinogen decarboxylase: sS8_5325.
  Fe2+ => Fe3+. Oxygen + 4 Fe2+ + 4 H+ <=> 4 Fe3+ + 2 H2O (R00078, EC 1.16.3.1). Catalysed by bacterioferritin: sS8_2732, sS8_4454, sS8_5270, sS8_5426.
  Heme => Heme O. Heme + H2O + trans,trans-Farnesyl diphosphate <=> Heme O + Diphosphate (R07411, EC 2.5.1.141). Catalysed by heme o synthase: sS8_4553.
  Heme O => Heme A. Heme O + H2O + 2 Acceptor <=> Heme A + 2 Reduced acceptor (R07412, EC 1.17.99.9). Catalysed by heme a synthase: sS8_2164.
  Adenosyl cobinamide => Adenosyl cobyrinate hexaamide. Adenosyl cobyrinate hexaamide + (R)-1-Aminopropan-2-ol <=> Adenosyl cobinamide + H2O (R05226, EC 3.5.1.90). Catalysed by adenosylcobinamide hydrolase: sS8_1630.
  Cob(I)alamin => Cobamide coenzyme. ATP + Cob(I)alamin <=> Triphosphate + Cobamide coenzyme (R01492, EC 2.5.1.17). Catalysed by cob(I)alamin adenosyltransferase: sS8_2234; cob(I)alamin adenosyltransferase: sS8_1636.
  Cobinamide => Adenosyl cobinamide. ATP + Cobinamide <=> Triphosphate + Adenosyl cobinamide (R07268, EC 2.5.1.17). Catalysed by cob(I)alamin adenosyltransferase: sS8_2234; cob(I)alamin adenosyltransferase: sS8_1636.

[Modules complete in this genome]
  Heme biosynthesis, plants and bacteria, glutamate => heme (M00121)
  Cobalamin biosynthesis, cobyrinate a,c-diamide => cobalamin (M00122)
